Organism: Cytobacillus kochii. Proteins placed by automatic annotation (unreviewed entries).

Sub-pathway: 3-deoxy-D-manno-octulosonate from D-ribulose 5-phosphate
Step 2 of 3: 3-deoxy-8-phosphooctulonate synthase (EC 2.5.1.55). Genes: kdsA (CKF48_13320, A0A248TJ30), kdsA (CKF48_13365, A0A248TJ86)
  D-arabinose 5-phosphate + phosphoenolpyruvate + H2O = 3-deoxy-alpha-D-manno-2-octulosonate-8-phosphate + phosphate [RHEA:14053]

Pathway: 3-deoxy-D-manno-octulosonate biosynthesis (carbohydrate biosynthesis) in Cytobacillus kochii.
